Organism: Asanoa ishikariensis. Proteins placed by automatic annotation (unreviewed entries).

Member: dTDP-4-dehydrorhamnose 3,5-epimerase (EC 5.1.3.13). Genes: SAMN05421684_6283 (A0A1H3TRW9)
  dTDP-4-dehydro-6-deoxy-alpha-D-glucose = dTDP-4-dehydro-beta-L-rhamnose [RHEA:16969]
Other members. Genes: SAMN05421684_6286 (A0A1H3TUT2)

Pathway: dTDP-L-rhamnose biosynthesis (carbohydrate biosynthesis) in Asanoa ishikariensis.
